Lelliottia_amnigena_S28_bc28_testmultiplegenomes (TheMEMOLab/SalmonMicrobialGenomeAtlas_SMGA): Glycolysis/gluconeogenesis
Organism: Lelliottia amnigena
38 reactions and 52 genes.

1. 6-phospho-beta-glucosidase (6PHBG), EC 3.2.1.86
   H2O + Salicin 6-phosphate -> 2-(Hydroxymethyl)phenol + D-Glucose 6-phosphate  (cytosol)
   Genes: Lelliottia_amnigena_S28_bc28__testmultiplegenomes.RAST.CDS.3636 or Lelliottia_amnigena_S28_bc28__testmultiplegenomes.RAST.CDS.3372 or Lelliottia_amnigena_S28_bc28__testmultiplegenomes.RAST.CDS.2518 or Lelliottia_amnigena_S28_bc28__testmultiplegenomes.RAST.CDS.3885 or Lelliottia_amnigena_S28_bc28__testmultiplegenomes.RAST.CDS.3221 or Lelliottia_amnigena_S28_bc28__testmultiplegenomes.RAST.CDS.2251 or Lelliottia_amnigena_S28_bc28__testmultiplegenomes.RAST.CDS.919

2. Glucose-6-Phosphate Isomerase (PGI), EC 5.3.1.9
   D-Glucose 6-phosphate <-> D-Fructose 6-phosphate  (cytosol)
   Genes: Lelliottia_amnigena_S28_bc28__testmultiplegenomes.RAST.CDS.2032

3. beta-D-Glucose 6-phosphate ketol-isomerase (G6PI3), EC 5.3.1.9
   beta-D-glucose 6-phosphate <-> D-Fructose 6-phosphate  (cytosol)
   Genes: Lelliottia_amnigena_S28_bc28__testmultiplegenomes.RAST.CDS.2032

4. Phosphofructokinase (PFK), EC 2.7.1.11
   ATP + D-Fructose 6-phosphate -> ADP + D-Fructose 1,6-bisphosphate + H+  (cytosol)
   Genes: Lelliottia_amnigena_S28_bc28__testmultiplegenomes.RAST.CDS.488 or Lelliottia_amnigena_S28_bc28__testmultiplegenomes.RAST.CDS.2417

5. Fructose-Bisphosphate Aldolase (FBA), EC 4.1.2.13
   D-Fructose 1,6-bisphosphate <-> Dihydroxyacetone phosphate + Glyceraldehyde 3-phosphate  (cytosol)
   Genes: Lelliottia_amnigena_S28_bc28__testmultiplegenomes.RAST.CDS.3203 or Lelliottia_amnigena_S28_bc28__testmultiplegenomes.RAST.CDS.3927

6. Triose-Phosphate Isomerase (TPI), EC 5.3.1.1
   Dihydroxyacetone phosphate <-> Glyceraldehyde 3-phosphate  (cytosol)
   Genes: Lelliottia_amnigena_S28_bc28__testmultiplegenomes.RAST.CDS.2421

7. Glyceraldehyde-3-Phosphate Dehydrogenase (GAPD), EC 1.2.1.12, 1.2.1.59
   Glyceraldehyde 3-phosphate + NAD+ + phosphate <-> 3-Phospho-D-glyceroyl phosphate + H+ + NADH  (cytosol)
   Genes: Lelliottia_amnigena_S28_bc28__testmultiplegenomes.RAST.CDS.107 or Lelliottia_amnigena_S28_bc28__testmultiplegenomes.RAST.CDS.539

8. Acylphosphatase (ACYP), EC 3.6.1.7
   3-Phospho-D-glyceroyl phosphate + H2O -> 3-Phospho-D-glycerate + H+ + phosphate  (cytosol)
   Genes: Lelliottia_amnigena_S28_bc28__testmultiplegenomes.RAST.CDS.751 or Lelliottia_amnigena_S28_bc28__testmultiplegenomes.RAST.CDS.3376

9. Phosphoglycerate Kinase (PGK), EC 2.7.2.3
   3-Phospho-D-glycerate + ATP <-> 3-Phospho-D-glyceroyl phosphate + ADP  (cytosol)
   Genes: Lelliottia_amnigena_S28_bc28__testmultiplegenomes.RAST.CDS.3202

10. Phosphoglycerate Mutase (PGM), EC 5.4.2.1, 5.4.2.11, 5.4.2.12
   D-Glycerate 2-phosphate <-> 3-Phospho-D-glycerate  (cytosol)
   Genes: (Lelliottia_amnigena_S28_bc28__testmultiplegenomes.RAST.CDS.989 or Lelliottia_amnigena_S28_bc28__testmultiplegenomes.RAST.CDS.1664) or Lelliottia_amnigena_S28_bc28__testmultiplegenomes.RAST.CDS.2152

11. Fructose-Bisphosphatase (FBP), EC 3.1.3.11
   D-Fructose 1,6-bisphosphate + H2O -> D-Fructose 6-phosphate + phosphate  (cytosol)
   Genes: Lelliottia_amnigena_S28_bc28__testmultiplegenomes.RAST.CDS.1822 or Lelliottia_amnigena_S28_bc28__testmultiplegenomes.RAST.CDS.2425

12. Phosphoglucomutase (PGMT), EC 5.4.2.2, 5.4.2.5, 5.4.2.8
   D-Glucose 1-phosphate <-> D-Glucose 6-phosphate  (cytosol)
   Genes: Lelliottia_amnigena_S28_bc28__testmultiplegenomes.RAST.CDS.1039

13. Salicin 6 phosphate glucohydrolase (6PHBG2)
   H2O + Salicin 6-phosphate -> 2-(Hydroxymethyl)phenol + beta-D-glucose 6-phosphate  (cytosol)
   Genes: Lelliottia_amnigena_S28_bc28__testmultiplegenomes.RAST.CDS.3372 or Lelliottia_amnigena_S28_bc28__testmultiplegenomes.RAST.CDS.3636 or Lelliottia_amnigena_S28_bc28__testmultiplegenomes.RAST.CDS.2518 or Lelliottia_amnigena_S28_bc28__testmultiplegenomes.RAST.CDS.3221 or Lelliottia_amnigena_S28_bc28__testmultiplegenomes.RAST.CDS.3885 or Lelliottia_amnigena_S28_bc28__testmultiplegenomes.RAST.CDS.2251 or Lelliottia_amnigena_S28_bc28__testmultiplegenomes.RAST.CDS.919

14. phosphoglucomutase (PGMT2)
   beta D-Glucose 1-phosphate <-> beta-D-glucose 6-phosphate  (cytosol)
   Genes: Lelliottia_amnigena_S28_bc28__testmultiplegenomes.RAST.CDS.4560

15. Arbutin 6-phosphate glucohydrolase (AB6PGH), EC 3.2.1.86
   Arbutin 6-phosphate + H2O -> D-Glucose 6-phosphate + Hydroquinone  (cytosol)
   Genes: Lelliottia_amnigena_S28_bc28__testmultiplegenomes.RAST.CDS.2518 or Lelliottia_amnigena_S28_bc28__testmultiplegenomes.RAST.CDS.3372 or Lelliottia_amnigena_S28_bc28__testmultiplegenomes.RAST.CDS.3636 or Lelliottia_amnigena_S28_bc28__testmultiplegenomes.RAST.CDS.919 or Lelliottia_amnigena_S28_bc28__testmultiplegenomes.RAST.CDS.2251 or Lelliottia_amnigena_S28_bc28__testmultiplegenomes.RAST.CDS.3885 or Lelliottia_amnigena_S28_bc28__testmultiplegenomes.RAST.CDS.3221

16. Arbutin 6-phosphate glucohydrolase (AB6PGH2)
   Arbutin 6-phosphate + H2O -> beta-D-glucose 6-phosphate + Hydroquinone  (cytosol)
   Genes: Lelliottia_amnigena_S28_bc28__testmultiplegenomes.RAST.CDS.2518 or Lelliottia_amnigena_S28_bc28__testmultiplegenomes.RAST.CDS.3636 or Lelliottia_amnigena_S28_bc28__testmultiplegenomes.RAST.CDS.3372 or Lelliottia_amnigena_S28_bc28__testmultiplegenomes.RAST.CDS.919 or Lelliottia_amnigena_S28_bc28__testmultiplegenomes.RAST.CDS.2251 or Lelliottia_amnigena_S28_bc28__testmultiplegenomes.RAST.CDS.3885 or Lelliottia_amnigena_S28_bc28__testmultiplegenomes.RAST.CDS.3221

17. alcohol dehydrogenase (ethanol) (ALCD2x), EC 1.1.1.1, 1.1.1.71
   Ethanol + NAD+ <-> Acetaldehyde + H+ + NADH  (cytosol)
   Genes: Lelliottia_amnigena_S28_bc28__testmultiplegenomes.RAST.CDS.4412 or Lelliottia_amnigena_S28_bc28__testmultiplegenomes.RAST.CDS.458 or Lelliottia_amnigena_S28_bc28__testmultiplegenomes.RAST.CDS.2868 or Lelliottia_amnigena_S28_bc28__testmultiplegenomes.RAST.CDS.457 or Lelliottia_amnigena_S28_bc28__testmultiplegenomes.RAST.CDS.2130 or Lelliottia_amnigena_S28_bc28__testmultiplegenomes.RAST.CDS.4411

18. Aldehyde Dehydrogenase (Acetaldehyde, NADP) (ALDD2y), EC 1.2.1.-, 1.2.1.4, 1.2.1.5
   Acetaldehyde + H2O + NADP+ -> Acetate + 2 H+ + NADPH  (cytosol)
   Genes: Lelliottia_amnigena_S28_bc28__testmultiplegenomes.RAST.CDS.3090 or Lelliottia_amnigena_S28_bc28__testmultiplegenomes.RAST.CDS.1261 or Lelliottia_amnigena_S28_bc28__testmultiplegenomes.RAST.CDS.2129 or Lelliottia_amnigena_S28_bc28__testmultiplegenomes.RAST.CDS.3084

19. Acetyl Coenzyme A Synthetase (ACS), EC 6.2.1.1
   Acetate + ATP + CoA -> Acetyl-CoA + AMP + Diphosphate  (cytosol)
   Genes: Lelliottia_amnigena_S28_bc28__testmultiplegenomes.RAST.CDS.1979

20. pyruvate dehydrogenase (dihydrolipoamide) reversible (PDHbr), EC 2.3.1.12, 2.3.1.168
   S-Acetyldihydrolipoamide + CoA <-> Acetyl-CoA + dihydrolipoamide  (cytosol)
   Genes: Lelliottia_amnigena_S28_bc28__testmultiplegenomes.RAST.CDS.1546

21. pyruvate dehydrogenase (dihydrolipoamide dehydrogenase) (PDHc)
   dihydrolipoamide + NAD+ -> H+ + lipoamide + NADH  (cytosol)
   Genes: Lelliottia_amnigena_S28_bc28__testmultiplegenomes.RAST.CDS.1545 or Lelliottia_amnigena_S28_bc28__testmultiplegenomes.RAST.CDS.1545

22. Thiamin diphosphate carboxylase (THMPPC)
   Acetaldehyde + Thiamine diphosphate <-> Hydroxy ethyl Thiamin diphosphate  (cytosol)
   Genes: Lelliottia_amnigena_S28_bc28__testmultiplegenomes.RAST.CDS.3706

23. 6-phospho-beta-glucosidase (BGLA1)
   6-Phospho-beta-D-glucosyl-(1,4)-D-glucose + H2O -> D-Glucose 6-phosphate + D-glucose  (cytosol)
   Genes: Lelliottia_amnigena_S28_bc28__testmultiplegenomes.RAST.CDS.3221 or Lelliottia_amnigena_S28_bc28__testmultiplegenomes.RAST.CDS.3885 or Lelliottia_amnigena_S28_bc28__testmultiplegenomes.RAST.CDS.919 or Lelliottia_amnigena_S28_bc28__testmultiplegenomes.RAST.CDS.2251 or Lelliottia_amnigena_S28_bc28__testmultiplegenomes.RAST.CDS.3372 or Lelliottia_amnigena_S28_bc28__testmultiplegenomes.RAST.CDS.3636 or Lelliottia_amnigena_S28_bc28__testmultiplegenomes.RAST.CDS.2518

24. Glucose-1-phosphatase (G1PP), EC 3.1.3.10
   D-Glucose 1-phosphate + H2O <-> D-glucose + phosphate  (cytosol)
   Genes: Lelliottia_amnigena_S28_bc28__testmultiplegenomes.RAST.CDS.712 or Lelliottia_amnigena_S28_bc28__testmultiplegenomes.RAST.CDS.2374

25. aldose 1-epimerase (glucose), reversible (GALM1r)
   beta D-glucose <-> D-glucose  (cytosol)
   Genes: Lelliottia_amnigena_S28_bc28__testmultiplegenomes.RAST.CDS.988

26. Hexokinase (D-Glucose:ATP) (HEX1), EC 2.7.1.1, 2.7.1.2
   ATP + D-glucose -> ADP + D-Glucose 6-phosphate + H+  (cytosol)
   Genes: Lelliottia_amnigena_S28_bc28__testmultiplegenomes.RAST.CDS.3708

27. Enolase (ENO), EC 4.2.1.11
   D-Glycerate 2-phosphate <-> H2O + Phosphoenolpyruvate  (cytosol)
   Genes: Lelliottia_amnigena_S28_bc28__testmultiplegenomes.RAST.CDS.3326

28. Pyruvate Kinase (PYK), EC 2.7.1.40
   ADP + H+ + Phosphoenolpyruvate -> ATP + Pyruvate  (cytosol)
   Genes: Lelliottia_amnigena_S28_bc28__testmultiplegenomes.RAST.CDS.4282 or Lelliottia_amnigena_S28_bc28__testmultiplegenomes.RAST.CDS.4281 or Lelliottia_amnigena_S28_bc28__testmultiplegenomes.RAST.CDS.413

29. L-Lactate Dehydrogenase (LDH_L), EC 1.1.1.27
   L-lactate + NAD+ <-> H+ + NADH + Pyruvate  (cytosol)
   Genes: Lelliottia_amnigena_S28_bc28__testmultiplegenomes.RAST.CDS.46 or Lelliottia_amnigena_S28_bc28__testmultiplegenomes.RAST.CDS.2145

30. phosphoenolpyruvate synthase (PPS), EC 2.7.9.2
   ATP + H2O + Pyruvate -> AMP + 2 H+ + Phosphoenolpyruvate + phosphate  (cytosol)
   Genes: Lelliottia_amnigena_S28_bc28__testmultiplegenomes.RAST.CDS.442

31. GTP:Pyruvate O2-Phosphotransferase (r0122)
   GDP + H+ + Phosphoenolpyruvate -> GTP + Pyruvate  (cytosol)
   Genes: Lelliottia_amnigena_S28_bc28__testmultiplegenomes.RAST.CDS.4282 or Lelliottia_amnigena_S28_bc28__testmultiplegenomes.RAST.CDS.4281 or Lelliottia_amnigena_S28_bc28__testmultiplegenomes.RAST.CDS.413

32. CTP:Pyruvate O2-Phosphotransferase (r0153)
   CDP + H+ + Phosphoenolpyruvate -> CTP + Pyruvate  (cytosol)
   Genes: Lelliottia_amnigena_S28_bc28__testmultiplegenomes.RAST.CDS.4282 or Lelliottia_amnigena_S28_bc28__testmultiplegenomes.RAST.CDS.4281 or Lelliottia_amnigena_S28_bc28__testmultiplegenomes.RAST.CDS.413

33. UTP:Pyruvate O2-Phosphotransferase (r0165)
   H+ + Phosphoenolpyruvate + UDP -> Pyruvate + UTP  (cytosol)
   Genes: Lelliottia_amnigena_S28_bc28__testmultiplegenomes.RAST.CDS.4282 or Lelliottia_amnigena_S28_bc28__testmultiplegenomes.RAST.CDS.4281 or Lelliottia_amnigena_S28_bc28__testmultiplegenomes.RAST.CDS.413

34. DATP:Pyruvate O2-Phosphotransferase (r0280), EC 2.7.1.40
   dADP + H+ + Phosphoenolpyruvate -> dATP + Pyruvate  (cytosol)
   Genes: Lelliottia_amnigena_S28_bc28__testmultiplegenomes.RAST.CDS.4282 or Lelliottia_amnigena_S28_bc28__testmultiplegenomes.RAST.CDS.4281 or Lelliottia_amnigena_S28_bc28__testmultiplegenomes.RAST.CDS.413

35. DATP:Pyruvate O2-Phosphotransferase (r0413)
   dGDP + H+ + Phosphoenolpyruvate -> dGTP + Pyruvate  (cytosol)
   Genes: Lelliottia_amnigena_S28_bc28__testmultiplegenomes.RAST.CDS.413 or Lelliottia_amnigena_S28_bc28__testmultiplegenomes.RAST.CDS.4281 or Lelliottia_amnigena_S28_bc28__testmultiplegenomes.RAST.CDS.4282

36. fructose-1-phosphate kinase (FRUK), EC 2.7.1.56
   ATP + D-Fructose 1-phosphate -> ADP + D-Fructose 1,6-bisphosphate + H+  (cytosol)
   Genes: Lelliottia_amnigena_S28_bc28__testmultiplegenomes.RAST.CDS.3859

37. glucose-1-phosphate adenylyltransferase (GLGC), EC 2.7.7.27
   ATP + D-Glucose 1-phosphate + H+ -> ADP alpha-D-glucoside(2-) + Diphosphate  (cytosol)
   Genes: Lelliottia_amnigena_S28_bc28__testmultiplegenomes.RAST.CDS.2661

38. Phosphofructokinase (PFK_2), EC 2.7.1.11, 2.7.1.144, 2.7.1.56
   ATP + D-Tagatose 6-phosphate -> ADP + H+ + D-Tagatose 1,6-biphosphate  (cytosol)
   Genes: Lelliottia_amnigena_S28_bc28__testmultiplegenomes.RAST.CDS.2417 or Lelliottia_amnigena_S28_bc28__testmultiplegenomes.RAST.CDS.488

Genes: Lelliottia_amnigena_S28_bc28__testmultiplegenomes.RAST.CDS.3636, Lelliottia_amnigena_S28_bc28__testmultiplegenomes.RAST.CDS.3372, Lelliottia_amnigena_S28_bc28__testmultiplegenomes.RAST.CDS.2518, Lelliottia_amnigena_S28_bc28__testmultiplegenomes.RAST.CDS.3885, Lelliottia_amnigena_S28_bc28__testmultiplegenomes.RAST.CDS.3221, Lelliottia_amnigena_S28_bc28__testmultiplegenomes.RAST.CDS.2251, Lelliottia_amnigena_S28_bc28__testmultiplegenomes.RAST.CDS.919, Lelliottia_amnigena_S28_bc28__testmultiplegenomes.RAST.CDS.1979, Lelliottia_amnigena_S28_bc28__testmultiplegenomes.RAST.CDS.751, Lelliottia_amnigena_S28_bc28__testmultiplegenomes.RAST.CDS.3376, Lelliottia_amnigena_S28_bc28__testmultiplegenomes.RAST.CDS.4412, Lelliottia_amnigena_S28_bc28__testmultiplegenomes.RAST.CDS.458, Lelliottia_amnigena_S28_bc28__testmultiplegenomes.RAST.CDS.2868, Lelliottia_amnigena_S28_bc28__testmultiplegenomes.RAST.CDS.457, Lelliottia_amnigena_S28_bc28__testmultiplegenomes.RAST.CDS.2130, Lelliottia_amnigena_S28_bc28__testmultiplegenomes.RAST.CDS.4411, Lelliottia_amnigena_S28_bc28__testmultiplegenomes.RAST.CDS.3090, Lelliottia_amnigena_S28_bc28__testmultiplegenomes.RAST.CDS.1261, Lelliottia_amnigena_S28_bc28__testmultiplegenomes.RAST.CDS.2129, Lelliottia_amnigena_S28_bc28__testmultiplegenomes.RAST.CDS.3084, Lelliottia_amnigena_S28_bc28__testmultiplegenomes.RAST.CDS.3326, Lelliottia_amnigena_S28_bc28__testmultiplegenomes.RAST.CDS.3203, Lelliottia_amnigena_S28_bc28__testmultiplegenomes.RAST.CDS.3927, Lelliottia_amnigena_S28_bc28__testmultiplegenomes.RAST.CDS.1822, Lelliottia_amnigena_S28_bc28__testmultiplegenomes.RAST.CDS.2425, Lelliottia_amnigena_S28_bc28__testmultiplegenomes.RAST.CDS.3859, Lelliottia_amnigena_S28_bc28__testmultiplegenomes.RAST.CDS.712, Lelliottia_amnigena_S28_bc28__testmultiplegenomes.RAST.CDS.2374, Lelliottia_amnigena_S28_bc28__testmultiplegenomes.RAST.CDS.2032, Lelliottia_amnigena_S28_bc28__testmultiplegenomes.RAST.CDS.988, Lelliottia_amnigena_S28_bc28__testmultiplegenomes.RAST.CDS.107, Lelliottia_amnigena_S28_bc28__testmultiplegenomes.RAST.CDS.539, Lelliottia_amnigena_S28_bc28__testmultiplegenomes.RAST.CDS.2661, Lelliottia_amnigena_S28_bc28__testmultiplegenomes.RAST.CDS.3708, Lelliottia_amnigena_S28_bc28__testmultiplegenomes.RAST.CDS.46, Lelliottia_amnigena_S28_bc28__testmultiplegenomes.RAST.CDS.2145, Lelliottia_amnigena_S28_bc28__testmultiplegenomes.RAST.CDS.1546, Lelliottia_amnigena_S28_bc28__testmultiplegenomes.RAST.CDS.1545, Lelliottia_amnigena_S28_bc28__testmultiplegenomes.RAST.CDS.488, Lelliottia_amnigena_S28_bc28__testmultiplegenomes.RAST.CDS.2417, Lelliottia_amnigena_S28_bc28__testmultiplegenomes.RAST.CDS.3202, Lelliottia_amnigena_S28_bc28__testmultiplegenomes.RAST.CDS.989, Lelliottia_amnigena_S28_bc28__testmultiplegenomes.RAST.CDS.1664, Lelliottia_amnigena_S28_bc28__testmultiplegenomes.RAST.CDS.2152, Lelliottia_amnigena_S28_bc28__testmultiplegenomes.RAST.CDS.1039, Lelliottia_amnigena_S28_bc28__testmultiplegenomes.RAST.CDS.4560, Lelliottia_amnigena_S28_bc28__testmultiplegenomes.RAST.CDS.442, Lelliottia_amnigena_S28_bc28__testmultiplegenomes.RAST.CDS.4282, Lelliottia_amnigena_S28_bc28__testmultiplegenomes.RAST.CDS.4281, Lelliottia_amnigena_S28_bc28__testmultiplegenomes.RAST.CDS.413, Lelliottia_amnigena_S28_bc28__testmultiplegenomes.RAST.CDS.3706, Lelliottia_amnigena_S28_bc28__testmultiplegenomes.RAST.CDS.2421